Gut microbiome atlas model msp_0721: Drug metabolism - other enzymes
Organism: unclassified Bacteroides (metagenomic species pangenome msp_0721)
11 reactions.
The model file names no subsystems; reactions are grouped by the subsystem or pathway that their identifiers have in BiGG, VMH, KEGG or MetaCyc, so a group may be only a fragment of its pathway.

1. 5'-deoxy-5-fluorocytidine aminohydrolase (rxn11749), EC 3.5.4.5
   NH3 + Doxifluridine -> H2O + H+ + 5'-Deoxy-5-fluorocytidine  (cytosol)

2. 5-fluorouridine:phosphate alpha-D-ribosyltransferase (rxn11757), EC 2.4.2.3
   Ribose 1-phosphate + 5-FU <-> Phosphate + H+ + 5-Fluorouridine  (cytosol)

3. ATP:5-fluorouridine 5'-phosphotransferase (rxn11760), EC 2.7.1.48
   ATP + 5-Fluorouridine <-> ADP + 5-Fluorouridine monophosphate  (cytosol)

4. 5-fluorouridine monophosphate:diphosphate (rxn11759), EC 2.4.2.10
   PRPP + 5-FU -> PPi + 5-Fluorouridine monophosphate  (cytosol)

5. ATP:5-fluorodeoxyuridine 5'-phosphotransferase (rxn11761), EC 2.7.1.21
   ATP + Floxuridine -> ADP + 5-Fluorodeoxyuridine monophosphate  (cytosol)

6. 6-thioinosine 5'-monophosphate:diphosphate (rxn11765), EC 2.4.2.8
   PRPP + Mercaptopurine <-> PPi + 6-Thioinosine 5'-monophosphate  (cytosol)

7. 6-thioinosine 5'-monophosphate:NAD+ oxidoreductase (rxn11768), EC 1.1.1.205
   H2O + NAD + 6-Thioinosine 5'-monophosphate <-> NADH + H+ + 6-Thioxanthine 5'-monophosphate  (cytosol)

8. 6-methylthiopurine 5'-monophosphate ribonucleotide:diphosphate (rxn11766), EC 2.4.2.8
   PRPP + 6-Methylmercaptopurine -> PPi + 6-Methylthioinosine-5'-monophosphate  (cytosol)

9. 6-thioguanosine monophosphate:diphosphate (rxn11773), EC 2.4.2.8
   PRPP + Thioguanine <-> PPi + 6-Thioguanosine monophosphate  (cytosol)

10. 6-thioxanthine 5'-monophosphate:L-glutamine amido-ligase (rxn11772), EC 6.3.5.2
   PPi + AMP + L-Glutamate + H+ + 6-Thioguanosine monophosphate -> H2O + ATP + L-Glutamine + 6-Thioxanthine 5'-monophosphate  (cytosol)

11. SN38 glucuronide glucuronosohydrolase (rxn11788), EC 3.2.1.31
   H2O + SN-38G -> Glucuronate + SN-38  (cytosol)